Organism: Carnobacterium iners. Proteins placed by automatic annotation (unreviewed entries).

Member: ribonucleoside-diphosphate reductase (EC 1.17.4.1). Genes: SAMN04488700_0877 (A0A1X7MV62), SAMN04488700_0875 (A0A1X7MVS3), SAMN04488700_0876 (A0A1X7MVT2), SAMN04488700_2002 (A0A1X7NIA6), SAMN04488700_2003 (A0A1X7NKH2)
  a 2'-deoxyribonucleoside 5'-diphosphate + [thioredoxin]-disulfide + H2O = a ribonucleoside 5'-diphosphate + [thioredoxin]-dithiol [RHEA:23252]

Pathway: DNA replication (genetic information processing) in Carnobacterium iners.
